One subsystem of EMBL GEMs Actinotalea ferrariae CF5 4, a genome-scale metabolic model of Actinotalea ferrariae CF5 4: 10 reactions and 10 genes.
The model file names no subsystems; reactions are grouped by the subsystem or pathway that their identifiers have in BiGG, VMH, KEGG or MetaCyc, so a group may be only a fragment of its pathway.

- 2-Dehydro-3-deoxy-D-gluconate 6-phosphate -> Glyceraldehyde 3-phosphate + Pyruvate in the cytosol. 2-dehydro-3-deoxy-phosphogluconate aldolase (EC 4.1.2.55), encoded by WP_034224506.1.
- Glyceraldehyde 3-phosphate + Sedoheptulose 7-phosphate <-> D-Erythrose 4-phosphate + D-Fructose 6-phosphate in the cytosol. Transaldolase (EC 2.2.1.2), encoded by WP_081802407.1.
- D-Erythrose 4-phosphate + D-Xylulose 5-phosphate <-> D-Fructose 6-phosphate + Glyceraldehyde 3-phosphate in the cytosol. Transketolase (EC 2.2.1.1), encoded by WP_034224562.1.
- Alpha-D-Ribose 5-phosphate + D-Xylulose 5-phosphate <-> Glyceraldehyde 3-phosphate + Sedoheptulose 7-phosphate in the cytosol. Transketolase (EC 2.2.1.1), encoded by WP_034224562.1.
- Nicotinamide adenine dinucleotide phosphate + Beta D glucose 6 phosphate -> 6-phospho-D-glucono-1,5-lactone + H+ + Nicotinamide adenine dinucleotide phosphate - reduced in the cytosol. Beta-D-Glucose-6-phosphate NADP+ 1-oxoreductase (EC 1.1.1.49), encoded by WP_081802305.1.
- D-Glucose 6-phosphate + Nicotinamide adenine dinucleotide phosphate <-> 6-phospho-D-glucono-1,5-lactone + H+ + Nicotinamide adenine dinucleotide phosphate - reduced in the cytosol. Glucose 6-phosphate dehydrogenase (EC 1.1.1.49), encoded by WP_081802305.1 or WP_081802406.1.
- 6-phospho-D-glucono-1,5-lactone + H2O -> 6-Phospho-D-gluconate + H+ in the cytosol. 6-phosphogluconolactonase (EC 3.1.1.31), encoded by WP_034224575.1.
- 6-Phospho-D-gluconate + Nicotinamide adenine dinucleotide phosphate -> CO2 + Nicotinamide adenine dinucleotide phosphate - reduced + D-Ribulose 5-phosphate in the cytosol. Phosphogluconate dehydrogenase (EC 1.1.1.44), encoded by WP_034225693.1 or WP_081802823.1.
- D-Ribulose 5-phosphate <-> D-Xylulose 5-phosphate in the cytosol. Ribulose 5-phosphate 3-epimerase (EC 5.1.3.1), encoded by WP_034226344.1.
- Alpha-D-Ribose 5-phosphate <-> D-Ribulose 5-phosphate in the cytosol. Ribose-5-phosphate isomerase (EC 5.3.1.6), encoded by WP_034223094.1.

Subsystem: Pentose phosphate pathway